Pathway: Valine, leucine and isoleucine degradation - Mycobacterium lepraemurium
KEGG pathway mlp00280
Organism: Mycobacterium lepraemurium (Prokaryotes > Bacteria > Actinomycetota > Mycobacterium)
Derived from the reference map by orthology, which does not show that the pathway is active here.
Class: Metabolism > Amino acid metabolism

[Leucine degradation, leucine => acetoacetate + acetyl-CoA (module M00036, partly present)]
1. L-Leucine <=> 4-Methyl-2-oxopentanoate. L-Leucine + 2-Oxoglutarate <=> 4-Methyl-2-oxopentanoate + L-Glutamate (R01090, EC 2.6.1.42). Catalysed by branched-chain amino acid aminotransferase: MLM_1970.
2. 4-Methyl-2-oxopentanoate + Enzyme N6-(lipoyl)lysine => [Dihydrolipoyllysine-residue (2-methylpropanoyl)transferase] S-(3-methylbutanoyl)dihydrolipoyllysine. Reaction R07601 then R07602. No gene is listed for this step.
3. [Dihydrolipoyllysine-residue (2-methylpropanoyl)transferase] S-(3-methylbutanoyl)dihydrolipoyllysine => 3-Methylbutanoyl-CoA + Enzyme N6-(dihydrolipoyl)lysine. 3-Methylbutanoyl-CoA + Enzyme N6-(dihydrolipoyl)lysine <=> CoA + [Dihydrolipoyllysine-residue (2-methylpropanoyl)transferase] S-(3-methylbutanoyl)dihydrolipoyllysine (R04097, EC 2.3.1.168). Catalysed by 2-oxoisovalerate dehydrogenase E2 component (dihydrolipoyl transacylase): MLM_2825A.
4. Enzyme N6-(dihydrolipoyl)lysine => Enzyme N6-(lipoyl)lysine. Reaction R07618. No gene is listed for this step.
5. From the product of step 3: 3-Methylbutanoyl-CoA => 3-Methylcrotonyl-CoA. 3-Methylbutanoyl-CoA + FAD <=> 3-Methylcrotonyl-CoA + FADH2 (R04095, EC 1.3.8.7). Catalysed by acyl-CoA dehydrogenase: MLM_0332, MLM_3154, MLM_3220.
6. 3-Methylcrotonyl-CoA => 3-Methylglutaconyl-CoA. Reaction R04138. No gene is listed for this step.
7. 3-Methylglutaconyl-CoA <=> (S)-3-Hydroxy-3-methylglutaryl-CoA. Reaction R02085. No gene is listed for this step.
8. (S)-3-Hydroxy-3-methylglutaryl-CoA => Acetoacetate. (S)-3-Hydroxy-3-methylglutaryl-CoA <=> Acetyl-CoA + Acetoacetate (R01360, EC 4.1.3.4). Catalysed by hydroxymethylglutaryl-CoA lyase: MLM_3224.

[Further reactions]
* Propanoyl-CoA => (S)-Methylmalonyl-CoA. ATP + Propanoyl-CoA + HCO3- <=> ADP + Orthophosphate + (S)-Methylmalonyl-CoA (R01859, EC 6.4.1.3). Catalysed by acetyl-CoA/propionyl-CoA/long-chain acyl-CoA carboxylase, biotin carboxylase, biotin carboxyl carrier protein: MLM_3415; acetyl-CoA/propionyl-CoA carboxylase carboxyl transferase subunit: MLM_1919; propionyl-CoA/long-chain acyl-CoA carboxylase carboxyl transferase subunit: MLM_3409; acyl-CoA carboxylase epsilon subunit: MLM_3410.
* [Dihydrolipoyllysine-residue (2-methylpropanoyl)transferase] S-(2-methylbutanoyl)dihydrolipoyllysine => (S)-2-Methylbutanoyl-CoA + Enzyme N6-(dihydrolipoyl)lysine. (S)-2-Methylbutanoyl-CoA + Enzyme N6-(dihydrolipoyl)lysine <=> CoA + [Dihydrolipoyllysine-residue (2-methylpropanoyl)transferase] S-(2-methylbutanoyl)dihydrolipoyllysine (R03174, EC 2.3.1.168). Catalysed by 2-oxoisovalerate dehydrogenase E2 component (dihydrolipoyl transacylase): MLM_2825A.
* (S)-2-Methylbutanoyl-CoA => 2-Methylbut-2-enoyl-CoA. (S)-2-Methylbutanoyl-CoA + Acceptor <=> 2-Methylbut-2-enoyl-CoA + Reduced acceptor (R03172, EC 1.3.8.5, 1.3.8.7). Catalysed by acyl-CoA dehydrogenase: MLM_0332, MLM_3154, MLM_3220; short-chain 2-methylacyl-CoA dehydrogenase: MLM_2830.
* 2-Methylbut-2-enoyl-CoA => (2S,3S)-3-Hydroxy-2-methylbutanoyl-CoA. (2S,3S)-3-Hydroxy-2-methylbutanoyl-CoA <=> 2-Methylbut-2-enoyl-CoA + H2O (R04204, EC 4.2.1.17). Catalysed by enoyl-CoA hydratase: MLM_1142, MLM_1769, MLM_3127; 3-hydroxyacyl-CoA dehydrogenase / enoyl-CoA hydratase / 3-hydroxybutyryl-CoA epimerase: MLM_0939.
* (2S,3S)-3-Hydroxy-2-methylbutanoyl-CoA <=> 2-Methylacetoacetyl-CoA. (2S,3S)-3-Hydroxy-2-methylbutanoyl-CoA + NAD+ <=> 2-Methylacetoacetyl-CoA + NADH + H+ (R04203, EC 1.1.1.35). Catalysed by 3-hydroxyacyl-CoA dehydrogenase / enoyl-CoA hydratase / 3-hydroxybutyryl-CoA epimerase: MLM_0939.
* 2-Methylacetoacetyl-CoA => Propanoyl-CoA + Acetyl-CoA. Propanoyl-CoA + Acetyl-CoA <=> CoA + 2-Methylacetoacetyl-CoA (R00927, EC 2.3.1.16). Catalysed by acetyl-CoA acyltransferase: MLM_0748, MLM_0759, MLM_1421, MLM_1867.
* Acetyl-CoA <=> Acetoacetyl-CoA. 2 Acetyl-CoA <=> CoA + Acetoacetyl-CoA (R00238, EC 2.3.1.16, 2.3.1.9). Catalysed by acetyl-CoA C-acetyltransferase: MLM_0748, MLM_0759, MLM_0465, MLM_0779, MLM_0938, MLM_1145, MLM_1867, MLM_2288; acetyl-CoA acyltransferase: MLM_0748, MLM_0759, MLM_1421, MLM_1867.
* [Dihydrolipoyllysine-residue (2-methylpropanoyl)transferase] S-(2-methylpropanoyl)dihydrolipoyllysine => 2-Methylpropanoyl-CoA + Enzyme N6-(dihydrolipoyl)lysine. 2-Methylpropanoyl-CoA + Enzyme N6-(dihydrolipoyl)lysine <=> CoA + [Dihydrolipoyllysine-residue (2-methylpropanoyl)transferase] S-(2-methylpropanoyl)dihydrolipoyllysine (R02662, EC 2.3.1.168). Catalysed by 2-oxoisovalerate dehydrogenase E2 component (dihydrolipoyl transacylase): MLM_2825A.
* 2-Methylpropanoyl-CoA => 2-Methylprop-2-enoyl-CoA. 2-Methylpropanoyl-CoA + Acceptor <=> 2-Methylprop-2-enoyl-CoA + Reduced acceptor (R02661, EC 1.3.8.5, 1.3.8.7). Catalysed by acyl-CoA dehydrogenase: MLM_0332, MLM_3154, MLM_3220; short-chain 2-methylacyl-CoA dehydrogenase: MLM_2830.
* 2-Methylprop-2-enoyl-CoA => (S)-3-Hydroxyisobutyryl-CoA. 2-Methylprop-2-enoyl-CoA + H2O <=> (S)-3-Hydroxyisobutyryl-CoA (R04224, EC 4.2.1.17). Catalysed by enoyl-CoA hydratase: MLM_1142, MLM_1769, MLM_3127; 3-hydroxyacyl-CoA dehydrogenase / enoyl-CoA hydratase / 3-hydroxybutyryl-CoA epimerase: MLM_0939.
* (S)-Methylmalonate semialdehyde => Methylmalonate. (S)-Methylmalonate semialdehyde + NAD+ + H2O <=> Methylmalonate + NADH + H+ (R03869, EC 1.2.1.3). Catalysed by aldehyde dehydrogenase (NAD+): MLM_0329, MLM_0436, MLM_1258.
* 3-Methylcrotonyl-CoA <=> 3-Hydroxyisovaleryl-CoA. 3-Hydroxyisovaleryl-CoA <=> 3-Methylcrotonyl-CoA + H2O (R04137, EC 4.2.1.17). Catalysed by enoyl-CoA hydratase: MLM_1142, MLM_1769, MLM_3127; 3-hydroxyacyl-CoA dehydrogenase / enoyl-CoA hydratase / 3-hydroxybutyryl-CoA epimerase: MLM_0939.
* Acetoacetate <=> Acetoacetyl-CoA. Succinyl-CoA + Acetoacetate <=> Succinate + Acetoacetyl-CoA (R00410, EC 2.8.3.5). Catalysed by 3-oxoacid CoA-transferase: MLM_3949.
* L-Valine <=> 3-Methyl-2-oxobutanoic acid. L-Valine + 2-Oxoglutarate <=> 3-Methyl-2-oxobutanoic acid + L-Glutamate (R01214, EC 2.6.1.42). Catalysed by branched-chain amino acid aminotransferase: MLM_1970.
* L-Isoleucine <=> (S)-3-Methyl-2-oxopentanoic acid. L-Isoleucine + 2-Oxoglutarate <=> (S)-3-Methyl-2-oxopentanoic acid + L-Glutamate (R02199, EC 2.6.1.42). Catalysed by branched-chain amino acid aminotransferase: MLM_1970.
* L-3-Aminoisobutanoate <=> (S)-Methylmalonate semialdehyde. L-3-Aminoisobutanoate + 2-Oxoglutarate <=> (S)-Methylmalonate semialdehyde + L-Glutamate (R04188, EC 2.6.1.22). Catalysed by 4-aminobutyrate aminotransferase / (S)-3-amino-2-methylpropionate transaminase / 5-aminovalerate transaminase: MLM_1627.

[Compounds on the reference map, across all species]
Acetyl-CoA; Thiamin diphosphate; Succinyl-CoA; Propanoyl-CoA; L-Leucine; 3-Methyl-2-oxobutanoic acid; Acetoacetate; L-Valine; 4-Methyl-2-oxopentanoate; Acetoacetyl-CoA; 2-Methyl-3-oxopropanoate; (S)-3-Hydroxy-3-methylglutaryl-CoA; L-Isoleucine; 2-Methylpropanoyl-CoA; (S)-3-Methyl-2-oxopentanoic acid; (S)-Methylmalonyl-CoA; (R)-3-Amino-2-methylpropanoate; (R)-Methylmalonyl-CoA; Methylmalonate; 3-Methylbutanoyl-CoA; 3-Methylcrotonyl-CoA; 3-Methylglutaconyl-CoA; L-3-Aminoisobutanoate; 2-Methylacetoacetyl-CoA; 2-Methylbut-2-enoyl-CoA; 2-Methylprop-2-enoyl-CoA; (2S,3S)-3-Hydroxy-2-methylbutanoyl-CoA; Branched chain fatty acid; 3-Hydroxyisovaleryl-CoA; (S)-3-Hydroxyisobutyryl-CoA; (S)-3-Hydroxyisobutyrate; (S)-Methylmalonate semialdehyde; Enzyme N6-(lipoyl)lysine; Enzyme N6-(dihydrolipoyl)lysine; 3-Methyl-1-hydroxybutyl-ThPP; [Dihydrolipoyllysine-residue (2-methylpropanoyl)transferase] S-(3-methylbutanoyl)dihydrolipoyllysine; 2-Methyl-1-hydroxypropyl-ThPP; [Dihydrolipoyllysine-residue (2-methylpropanoyl)transferase] S-(2-methylpropanoyl)dihydrolipoyllysine; 2-Methyl-1-hydroxybutyl-ThPP; [Dihydrolipoyllysine-residue (2-methylpropanoyl)transferase] S-(2-methylbutanoyl)dihydrolipoyllysine; (S)-2-Methylbutanoyl-CoA; 3-Hydroxyisovalerate

[Related pathways]
* Citrate cycle (TCA cycle); Pyrimidine metabolism; Valine, leucine and isoleucine biosynthesis; Propanoate metabolism; Terpenoid backbone biosynthesis
